Organism: Vibrio cincinnatiensis DSM 19608. Proteins placed by automatic annotation (unreviewed entries).

Member: D-glycero-beta-D-manno-heptose-7-phosphate kinase (EC 2.7.1.167); D-glycero-beta-D-manno-heptose 1-phosphate adenylyltransferase (EC 2.7.7.70). Genes: hldE (SAMN02745782_01620, A0A1T4PAB2)
  D-glycero-beta-D-manno-heptose 7-phosphate + ATP = D-glycero-beta-D-manno-heptose 1,7-bisphosphate + ADP + H(+) [RHEA:27473]
  D-glycero-beta-D-manno-heptose 1-phosphate + ATP + H(+) = ADP-D-glycero-beta-D-manno-heptose + diphosphate [RHEA:27465]
Member: lipid IVA 3-deoxy-D-manno-octulosonic acid transferase (EC 2.4.99.12). Genes: SAMN02745782_02574 (A0A1T4RDL9)
  lipid IVA (E. coli) + CMP-3-deoxy-beta-D-manno-octulosonate = alpha-Kdo-(2->6)-lipid IVA (E. coli) + CMP + H(+) [RHEA:28066]
Member: 3-deoxy-D-manno-octulosonic acid kinase (EC 2.7.1.166). Genes: kdkA (SAMN02745782_02576, A0A1T4REQ6)
  an alpha-Kdo-(2->6)-lipid IVA + ATP = a 4-O-phospho-alpha-Kdo-(2->6)-lipid IVA + ADP + H(+) [RHEA:74271]

Pathway: LPS core biosynthesis (bacterial outer membrane biogenesis) in Vibrio cincinnatiensis DSM 19608.
